# Map3k21
Organism: Mus musculus (translated from human by orthology)
Evidence: text mining, prediction, high-throughput screens or automatic expansion of pathway diagrams; not curated as such by hand
Identifier: Q8VDG6
Protein name: Mitogen-activated protein kinase kinase kinase 21

Text-mined or predicted regulation:
1. Transcription factors without a cited paper, each regulates transcription of Map3k21: Pou2f1, Snapc4 [ReMap, DoRothEA confidence D]